Target: Akr1b10
Organism: Mus musculus (translated from human by orthology)
Evidence: text mining, prediction, high-throughput screens or automatic expansion of pathway diagrams; not curated as such by hand
Identifier: G5E895

Text-mined or predicted regulation:
1. Fos (Protein c-Fos) induces transcription of Akr1b10 [ExTRI, PAZAR, DoRothEA confidence D; PMID 10775801]
2. Jund (Transcription factor JunD) induces transcription of Akr1b10 [ExTRI; PMID 10775801]
3. Nr1h4 (Bile acid receptor) induces transcription of Akr1b10 [ExTRI; PMID 21081494]
4. Nr1i2 (Nuclear receptor subfamily 1 group I member 2) induces transcription of Akr1b10 [ExTRI; PMID 19542321]
5. Nr1i3 (Nuclear receptor subfamily 1 group I member 3) induces transcription of Akr1b10 [ExTRI; PMID 19542321]
6. Transcription factors without a cited paper, each regulates transcription of Akr1b10: Cebpa, Ctcf, Egr1, Foxa1, Gata2, Gata3, Hnf4a, Tal1, Tfap2c [PAZAR, DoRothEA confidence D]; Myc [RegNetwork, TRED, DoRothEA confidence D]; Nr3c1 [ENCODE-proximal]; Stat1 [HOCOMOCO, PAZAR, DoRothEA confidence C]